MapMan bin: RNA biosynthesis > transcriptional regulation > MYB  transcription factor superfamily > transcription factor (REVEILLE)
Species: Zea mays
Database: MapMan bin assignment (MapMan store resource 537)
Identifier: 15.5.2.4
Parent bin: RNA biosynthesis > transcriptional regulation > MYB  transcription factor superfamily

Genes assigned to this bin (17):
LOC100273483 LOC100273616 LOC100275216 LOC100276850 LOC100278975 LOC100279070 LOC100280329 LOC100280442 LOC100281091 LOC100282994 LOC100283068 LOC109942397 Zm00001d015487 Zm00001d024547 Zm00001d034946 Zm00001d039559 Zm00001d039785
